Organism: Oryza alta
Source: MapMan bin assignment (PLAZA 5.0)

Genes assigned to this bin (2):
- GWHGAZTO014128
- GWHGAZTO066080

MapMan bin: Vesicle trafficking > exocytic trafficking > Exocyst complex > component SEC10
Identifier: 22.5.1.6
Parent bin: Vesicle trafficking > exocytic trafficking > Exocyst complex
